Organism: Hyphomonas chukchiensis. Proteins placed by automatic annotation (unreviewed entries).

Member: trehalose-phosphatase (EC 3.1.3.12). Genes: HY30_09185 (A0A062U9N4)
  alpha,alpha-trehalose 6-phosphate + H2O = alpha,alpha-trehalose + phosphate [RHEA:23420]

Pathway: trehalose biosynthesis (glycan biosynthesis) in Hyphomonas chukchiensis.
